Oxidative phosphorylation in Crypturellus soui

Class: Energy metabolism. Proteins placed by automatic annotation (unreviewed entries).

Other members. Genes: Cox7b (CRYSOU_R08003, A0A7K4K0Y8), Cox7c (CRYSOU_R04195, A0A7K4KA05), Cox5a (CRYSOU_R00826, A0A7K4KJK5), Cox4i1 (CRYSOU_R08739, A0A7K4KL58)
